One subsystem of Chlorella Ohadii GEM (fayazsoleymani/c_ohadii_GEM), a genome-scale metabolic model of Chlorella ohadii: 6 reactions and 5 genes.
The model file names no subsystems; reactions are grouped by the subsystem or pathway that their identifiers have in BiGG, VMH, KEGG or MetaCyc, so a group may be only a fragment of its pathway.

1. anthranilate synthase, EC 4.1.3.27
   chorismate [cytoplasm] + L-glutamine [cytoplasm] => pmet_ANTHRANSYN-RXN [0]
   Genes: KAI7841008.1 and KAI7843038.1
   KEGG R00986

2. RXN-14209_mitochondrion
   H2O + NADP+ + 4-Aminobutanal => 2 H+ + NADPH + GABA  (mitochondrion)
   Genes: KAI7838277.1 or KAI7843054.1 or KAI7845087.1 Closed in the default model.

3. Chorismate pyruvate-lyase (amino-accepting)
   1.03307e-05 prot_KAI7843038.1 [0] + pmet_R00985 [0] => H2O [chloroplast] + pyruvate [chloroplast] + Anthranilate [chloroplast]

4. Chorismate pyruvate-lyase (amino-accepting)
   1.29005e-05 prot_KAI7840842.1 [0] + pmet_R00985 [0] => H2O [chloroplast] + pyruvate [chloroplast] + Anthranilate [chloroplast]

5. Chorismate pyruvate-lyase (amino-accepting)
   8.90196e-06 prot_KAI7843038.1 [0] + pmet_R00985 [boundary] =>

6. Chorismate pyruvate-lyase (amino-accepting)
   1.4971e-05 prot_KAI7840842.1 [0] + pmet_R00985 [boundary] =>

Subsystem: Phenylalanine, tyrosine and tryptophan biosynthesis